Pathway: Folate biosynthesis - Oricola thermophila
KEGG pathway orm00790
Organism: Oricola thermophila (Prokaryotes > Bacteria > Alphaproteobacteria > Oricola)
The steps and any description are KEGG's general ones. This genome's genes are matched to them by orthology.
Class: Metabolism > Metabolism of cofactors and vitamins

## Molybdenum cofactor biosynthesis, GTP => molybdenum cofactor (module M00880, complete in this genome)
1. GTP => (8S)-3',8-Cyclo-7,8-dihydroguanosine 5'-triphosphate. GTP + S-Adenosyl-L-methionine + Reduced acceptor <=> (8S)-3',8-Cyclo-7,8-dihydroguanosine 5'-triphosphate + 5'-Deoxyadenosine + L-Methionine + Acceptor (R09394, EC 4.1.99.22). Catalysed by GTP 3',8-cyclase: moaA (HTY61_03770).
2. (8S)-3',8-Cyclo-7,8-dihydroguanosine 5'-triphosphate => Precursor Z. (8S)-3',8-Cyclo-7,8-dihydroguanosine 5'-triphosphate + H2O <=> Precursor Z + Diphosphate (R11372, EC 4.6.1.17). Catalysed by cyclic pyranopterin monophosphate synthase: moaC (HTY61_06420).
3. Precursor Z => Molybdopterin. Precursor Z + 2 Thiocarboxy-[sulfur-carrier protein] <=> Molybdopterin + 2 Sulfur-carrier protein (R09395, EC 2.8.1.12). Catalysed by molybdopterin synthase catalytic subunit: HTY61_08050.
4. Molybdopterin => Adenylated molybdopterin. ATP + Molybdopterin <=> Diphosphate + Adenylated molybdopterin (R09726, EC 2.7.7.75). Catalysed by molybdopterin adenylyltransferase: moaB (HTY61_10940).
5. Adenylated molybdopterin => Molybdoenzyme molybdenum cofactor. Adenylated molybdopterin + Molybdate <=> Molybdoenzyme molybdenum cofactor + AMP + H2O (R09735, EC 2.10.1.1). Catalysed by molybdopterin molybdotransferase: HTY61_06415.

## Tetrahydrofolate biosynthesis, GTP => THF (module M00126, partly present)
1. GTP => Formamidopyrimidine nucleoside triphosphate. GTP + H2O <=> Formamidopyrimidine nucleoside triphosphate (R00428, EC 3.5.4.16). Catalysed by GTP cyclohydrolase IA: folE (HTY61_06215).
2. Formamidopyrimidine nucleoside triphosphate => 2,5-Diaminopyrimidine nucleoside triphosphate. Formamidopyrimidine nucleoside triphosphate + H2O <=> 2,5-Diaminopyrimidine nucleoside triphosphate + Formate (R05046, EC 3.5.4.16). Catalysed by GTP cyclohydrolase IA: folE.
3. 2,5-Diaminopyrimidine nucleoside triphosphate <=> 2,5-Diamino-6-(5'-triphosphoryl-3',4'-trihydroxy-2'-oxopentyl)-amino-4-oxopyrimidine (R05048, EC 3.5.4.16). Catalysed by GTP cyclohydrolase IA: folE.
4. 2,5-Diamino-6-(5'-triphosphoryl-3',4'-trihydroxy-2'-oxopentyl)-amino-4-oxopyrimidine => 7,8-Dihydroneopterin 3'-triphosphate. 7,8-Dihydroneopterin 3'-triphosphate + H2O <=> 2,5-Diamino-6-(5'-triphosphoryl-3',4'-trihydroxy-2'-oxopentyl)-amino-4-oxopyrimidine (R04639, EC 3.5.4.16). Catalysed by GTP cyclohydrolase IA: folE.
5. 7,8-Dihydroneopterin 3'-triphosphate => Dihydroneopterin phosphate. Reaction R04638. No gene is listed for this step.
6. Dihydroneopterin phosphate => 7,8-Dihydroneopterin. Reaction R04621. No gene is listed for this step.
7. 7,8-Dihydroneopterin => 6-(Hydroxymethyl)-7,8-dihydropterin. 7,8-Dihydroneopterin <=> Glycolaldehyde + 6-(Hydroxymethyl)-7,8-dihydropterin (R03504, EC 4.1.2.25). Catalysed by 7,8-dihydroneopterin aldolase/epimerase/oxygenase: folB (HTY61_03935).
8. 6-(Hydroxymethyl)-7,8-dihydropterin => 6-Hydroxymethyl-7,8-dihydropterin diphosphate. ATP + 6-(Hydroxymethyl)-7,8-dihydropterin <=> AMP + 6-Hydroxymethyl-7,8-dihydropterin diphosphate (R03503, EC 2.7.6.3). Catalysed by 2-amino-4-hydroxy-6-hydroxymethyldihydropteridine diphosphokinase: folK (HTY61_03940).
9. From the product of step 7: 6-(Hydroxymethyl)-7,8-dihydropterin => Dihydropteroate. 6-(Hydroxymethyl)-7,8-dihydropterin + 4-Aminobenzoate <=> Dihydropteroate + H2O (R03066, EC 2.5.1.15). Catalysed by dihydropteroate synthase: folP (HTY61_03930).
10. From the product of step 8: 6-Hydroxymethyl-7,8-dihydropterin diphosphate => Dihydropteroate. 6-Hydroxymethyl-7,8-dihydropterin diphosphate + 4-Aminobenzoate <=> Diphosphate + Dihydropteroate (R03067, EC 2.5.1.15). Catalysed by dihydropteroate synthase: folP.
11. Dihydropteroate => Dihydrofolate. ATP + Dihydropteroate + L-Glutamate <=> ADP + Orthophosphate + Dihydrofolate (R02237, EC 6.3.2.12, 6.3.2.17). Catalysed by dihydrofolate synthase / folylpolyglutamate synthase: HTY61_15715.
12. Dihydrofolate <=> Tetrahydrofolate. Tetrahydrofolate + NAD+ <=> Dihydrofolate + NADH + H+ (R00936, EC 1.5.1.3). Catalysed by dihydrofolate reductase: HTY61_01655. Alternatively: Tetrahydrofolate + NADP+ <=> Dihydrofolate + NADPH + H+ (R00939, EC 1.5.1.3). Catalysed by dihydrofolate reductase: HTY61_01655.

## Further reactions
- GTP => 2,5-Diamino-6-(5-phospho-D-ribosylamino)pyrimidin-4(3H)-one. GTP + 4 H2O <=> Formate + 2,5-Diamino-6-(5-phospho-D-ribosylamino)pyrimidin-4(3H)-one + 2 Orthophosphate (R00425, EC 3.5.4.25). Catalysed by 3,4-dihydroxy 2-butanone 4-phosphate synthase / GTP cyclohydrolase II: ribB (HTY61_10760).
- 7,8-Dihydroneopterin => 7,8-Dihydroxanthopterin. 7,8-Dihydroneopterin + Oxygen <=> 7,8-Dihydroxanthopterin + Formate + Glycolaldehyde (R11037, EC 1.13.11.81). Catalysed by 7,8-dihydroneopterin aldolase/epimerase/oxygenase: folB.
- 7,8-Dihydroneopterin <=> 7,8-Dihydromonapterin (R11073, EC 5.1.99.8). Catalysed by 7,8-dihydroneopterin aldolase/epimerase/oxygenase: folB.
- Dihydrofolate <=> Folate. Dihydrofolate + NAD+ <=> Folate + NADH + H+ (R02235, EC 1.5.1.3). Catalysed by dihydrofolate reductase: HTY61_01655.
- Folate => Tetrahydrofolate. Tetrahydrofolate + 2 NAD+ <=> Folate + 2 NADH + 2 H+ (R00937, EC 1.5.1.3). Catalysed by dihydrofolate reductase: HTY61_01655.
- Tetrahydrofolate <=> THF-L-glutamate. ATP + Tetrahydrofolate + L-Glutamate <=> ADP + Orthophosphate + THF-L-glutamate (R00942, EC 6.3.2.17). Catalysed by dihydrofolate synthase / folylpolyglutamate synthase: HTY61_15715.
- Folate => Tetrahydrofolate. Tetrahydrofolate + 2 NADP+ <=> Folate + 2 NADPH + 2 H+ (R00940, EC 1.5.1.3). Catalysed by dihydrofolate reductase: HTY61_01655.
- Dihydrofolate <=> Folate. Dihydrofolate + NADP+ <=> Folate + NADPH + H+ (R02236, EC 1.5.1.3). Catalysed by dihydrofolate reductase: HTY61_01655.
- 4a-Hydroxytetrahydrobiopterin => Dihydrobiopterin. 4a-Hydroxytetrahydrobiopterin <=> Dihydrobiopterin + H2O (R04734, EC 4.2.1.96). Catalysed by 4a-hydroxytetrahydrobiopterin dehydratase: HTY61_16430.
- 7,8-Dihydrobiopterin => Tetrahydrobiopterin. Tetrahydrobiopterin + NADP+ <=> 7,8-Dihydrobiopterin + NADPH + H+ (R11765, EC 1.5.1.3). Catalysed by dihydrofolate reductase: HTY61_01655.
- Molybdoenzyme molybdenum cofactor => Guanylyl molybdenum cofactor. Molybdoenzyme molybdenum cofactor + GTP <=> Guanylyl molybdenum cofactor + Diphosphate (R11581, EC 2.7.7.77). Catalysed by molybdenum cofactor guanylyltransferase: mobA (HTY61_03760).
- THF-polyglutamate <=> THF-polyglutamate. ATP + THF-polyglutamate(n) + L-Glutamate <=> ADP + Orthophosphate + THF-polyglutamate(n+1) (R04241, EC 6.3.2.17). Catalysed by dihydrofolate synthase / folylpolyglutamate synthase: HTY61_15715.

## Modules complete in this genome
- Molybdenum cofactor biosynthesis, GTP => molybdenum cofactor (M00880)
